AMP biosynthesis via de novo pathway in Streptomyces azureus

Class: Purine metabolism. Proteins placed by automatic annotation (unreviewed entries).

Sub-pathway: AMP from IMP
Step 1 of 2: adenylosuccinate synthase (EC 6.3.4.4). Genes: purA (SAZU_1828, A0A0K8PGR9)
  IMP + L-aspartate + GTP = N(6)-(1,2-dicarboxyethyl)-AMP + GDP + phosphate + 2 H(+) [RHEA:15753]
Step 2 of 2: adenylosuccinate lyase (EC 4.3.2.2). Genes: SAZU_3153 (A0A0K8PKC3)
  N(6)-(1,2-dicarboxyethyl)-AMP = fumarate + AMP [RHEA:16853]
  (2S)-2-[5-amino-1-(5-phospho-beta-D-ribosyl)imidazole-4-carboxamido]succinate = 5-amino-1-(5-phospho-beta-D-ribosyl)imidazole-4-carboxamide + fumarate [RHEA:23920]
Step 2 of 2: adenylosuccinate lyase (EC 4.3.2.2). Genes: SAZU_7604 (A0A0K8PXR8)
  (2S)-2-[5-amino-1-(5-phospho-beta-D-ribosyl)imidazole-4-carboxamido]succinate = 5-amino-1-(5-phospho-beta-D-ribosyl)imidazole-4-carboxamide + fumarate [RHEA:23920]
  N(6)-(1,2-dicarboxyethyl)-AMP = fumarate + AMP [RHEA:16853]
